Carbohydrate metabolism > starch metabolism > biosynthesis > starch synthase activities
Brachypodium distachyon, MapMan bin assignment (PLAZA 5.0)

Identifier: 3.2.2.4
Parent bin: Carbohydrate metabolism > starch metabolism > biosynthesis
Child terms with annotated genes: Carbohydrate metabolism > starch metabolism > biosynthesis > starch synthase activities > starch synthase (SSI) (1); Carbohydrate metabolism > starch metabolism > biosynthesis > starch synthase activities > starch synthase (SSII) (3); Carbohydrate metabolism > starch metabolism > biosynthesis > starch synthase activities > starch synthase (SSIII) (2); Carbohydrate metabolism > starch metabolism > biosynthesis > starch synthase activities > starch synthase (SSIV) (1); Carbohydrate metabolism > starch metabolism > biosynthesis > starch synthase activities > granule-bound starch (amylose) synthase (2); Carbohydrate metabolism > starch metabolism > biosynthesis > starch synthase activities > amylose biosynthesis regulatory scaffold protein (1)

Carbohydrate metabolism > starch metabolism > biosynthesis > starch synthase activities > starch synthase (SSI) (1):
- LOC100826095 (starch synthase 1, chloroplastic/amyloplastic)

Carbohydrate metabolism > starch metabolism > biosynthesis > starch synthase activities > starch synthase (SSII) (3):
- LOC100834221 (soluble starch synthase 2-1, chloroplastic/amyloplastic)
- LOC100822651 (soluble starch synthase 2-2, chloroplastic/amyloplastic)
- LOC100835372 (soluble starch synthase 2-2, chloroplastic/amyloplastic)

Carbohydrate metabolism > starch metabolism > biosynthesis > starch synthase activities > starch synthase (SSIII) (2):
LOC100821718, LOC100825259

Carbohydrate metabolism > starch metabolism > biosynthesis > starch synthase activities > starch synthase (SSIV) (1):
LOC100836636

Carbohydrate metabolism > starch metabolism > biosynthesis > starch synthase activities > granule-bound starch (amylose) synthase (2):
- LOC100832486 (granule-bound starch synthase 1, chloroplastic/amyloplastic)
- LOC100842237 (granule-bound starch synthase 1b, chloroplastic/amyloplastic)

Carbohydrate metabolism > starch metabolism > biosynthesis > starch synthase activities > amylose biosynthesis regulatory scaffold protein (1):
LOC100836774
